Organism: Daucus carota
Source: MapMan bin assignment (PLAZA 5.0)

Genes assigned to this bin (1):
- DCAR_003554

MapMan bin: Protein homeostasis > autophagy > nucleation complexes > complex-I component ATG14
Identifier: 19.3.2.5
Parent bin: Protein homeostasis > autophagy > nucleation complexes
